Organism: Amorphotheca resinae ATCC 22711. Proteins placed by automatic annotation (unreviewed entries).

Member: glutamate synthase (NADH) (EC 1.4.1.14). Genes: M430DRAFT_17091 (A0A2T3B8F4)
  2 L-glutamate + NAD(+) = L-glutamine + 2-oxoglutarate + NADH + H(+) [RHEA:13753]

Pathway: nitrogen metabolism (energy metabolism) in Amorphotheca resinae ATCC 22711.
